N-acetylmuramate degradation in Pseudoalteromonas denitrificans DSM 6059

Class: Amino-sugar metabolism. Proteins placed by automatic annotation (unreviewed entries).

Member: N-acetylmuramic acid 6-phosphate etherase (EC 4.2.1.126). Genes: murQ (SAMN02745724_05111, A0A1I1UCN7)
  N-acetyl-D-muramate 6-phosphate + H2O = N-acetyl-D-glucosamine 6-phosphate + (R)-lactate [RHEA:26410]
